Organism: Musa acuminata
Source: MapMan bin assignment (PLAZA 5.0)

Genes assigned to this bin (3):
- Ma04_g15560
- Ma07_g14210
- Ma07_g10630

MapMan bin: Protein homeostasis > protein quality control > Hsp90 chaperone system > Hsp90-co-chaperone (SGT1)
Identifier: 19.1.6.3
Parent bin: Protein homeostasis > protein quality control > Hsp90 chaperone system
